A KEGG organism pathway
Organism: Bacillus velezensis YAU B9601-Y2 (Prokaryotes > Bacteria > Bacilli > Bacillus)
The steps and any description are KEGG's general ones. This genome's genes are matched to them by orthology.

Reactions
3-Oxopropanoate => Acetyl-CoA. 3-Oxopropanoate + CoA + NAD+ <=> Acetyl-CoA + CO2 + NADH + H+ (R00705, EC 1.2.1.18, 1.2.1.27). Catalysed by malonate-semialdehyde dehydrogenase (acetylating) / methylmalonate-semialdehyde dehydrogenase: iolA (MUS_4367).
3-Oxopropanoate => Acetyl-CoA. 3-Oxopropanoate + CoA + NADP+ <=> Acetyl-CoA + CO2 + NADPH + H+ (R00706, EC 1.2.1.18). Catalysed by malonate-semialdehyde dehydrogenase (acetylating) / methylmalonate-semialdehyde dehydrogenase: iolA.
beta-Alanine <=> 3-Oxopropanoate. beta-Alanine + 2-Oxoglutarate <=> 3-Oxopropanoate + L-Glutamate (R00908, EC 2.6.1.19). Catalysed by 4-aminobutyrate aminotransferase / (S)-3-amino-2-methylpropionate transaminase / 5-aminovalerate transaminase: gabT (MUS_0378).
beta-Alanine => Pantothenate. ATP + (R)-Pantoate + beta-Alanine <=> AMP + Diphosphate + Pantothenate (R02473, EC 6.3.2.1). Catalysed by pantoate--beta-alanine ligase: panC (MUS_2486).
L-Aspartate => beta-Alanine. L-Aspartate <=> beta-Alanine + CO2 (R00489, EC 4.1.1.11). Catalysed by aspartate 1-decarboxylase: panD (MUS_2485).
3-Ureidopropionate <=> beta-Alanine. 3-Ureidopropionate + H2O <=> beta-Alanine + CO2 + Ammonia (R00905, EC 3.5.1.6). Catalysed by beta-ureidopropionase / N-carbamoyl-L-amino-acid hydrolase: amaB (MUS_0514).
3-Aminopropanal => beta-Alanine. 3-Aminopropanal + NAD+ + H2O <=> beta-Alanine + NADH + H+ (R00904, EC 1.2.1.3). Catalysed by aldehyde dehydrogenase (NAD+): dhaS (MUS_2280), ywdH (MUS_3240), aldX (MUS_4381).
4-Aminobutyraldehyde => 4-Aminobutanoate. 4-Aminobutyraldehyde + NAD+ + H2O <=> 4-Aminobutanoate + NADH + H+ (R02549, EC 1.2.1.3). Catalysed by aldehyde dehydrogenase (NAD+): dhaS, ywdH, aldX.

Compounds on the reference map, across all species
Acetyl-CoA; L-Aspartate; Malonyl-CoA; beta-Alanine; Propanoyl-CoA; Uracil; L-Histidine; 3-Oxopropanoate; Spermidine; 4-Aminobutanoate; Malonate; Carnosine; 5,6-Dihydrouracil; 4-Aminobutyraldehyde; Spermine; Propynoate; Pantothenate; Propenoyl-CoA; 1,3-Diaminopropane; 3-Hydroxypropanoate; N-Acetyl-beta-alanine; beta-Alanyl-N(pi)-methyl-L-histidine; beta-Alanyl-CoA; 3-Ureidopropionate; D-4'-Phosphopantothenate; Quinolinate; beta-Alanyl-L-arginine; beta-Alanyl-L-lysine; 3-Aminopropanal; 3-Hydroxypropionyl-CoA; beta-Nitropropanoate; 3-Aminopropiononitrile

Name of this pathway: beta-Alanine metabolism - Bacillus velezensis YAU B9601-Y2
KEGG pathway bqy00410
Class: Metabolism > Metabolism of other amino acids

Related pathways
Fatty acid biosynthesis; Pyrimidine metabolism; Alanine, aspartate and glutamate metabolism; Arginine and proline metabolism; Cyanoamino acid metabolism; Propanoate metabolism; Pantothenate and CoA biosynthesis
